One subsystem of EMBL GEMs Flavihumibacter solisilvae 3 3, a genome-scale metabolic model of Flavihumibacter solisilvae 3 3: 6 reactions and 12 genes.
The model file names no subsystems; reactions are grouped by the subsystem or pathway that their identifiers have in BiGG, VMH, KEGG or MetaCyc, so a group may be only a fragment of its pathway.

1. Glycerol-3-phosphate dehydrogenase (FAD), EC 1.1.99.5
   FAD + Glycerol 3-phosphate -> Dihydroxyacetone phosphate + FADH2  (cytosol)
   Genes: WP_039136994.1

2. Gamma-hydroxybutyrate dehydrogenase (NADPH), EC 1.1.1.-, 1.1.1.
   H+ + NADPH + Succinic semialdehyde <-> Gamma-hydroxybutyrate + NADP+  (cytosol)
   Genes: WP_039142088.1

3. Isobutyryl-CoA mutase, EC 5.4.99.13
   Butanoyl-CoA <-> Isobutyryl-CoA  (cytosol)
   Genes: WP_039138234.1 and WP_039140044.1

4. Inositol 2-dehydrogenase, EC 1.1.1.18
   Myo-Inositol + NAD+ -> H+ + NADH + 2-Inosose  (cytosol)
   Genes: WP_039137495.1 or WP_039140077.1 or WP_039143923.1

5. 3-oxoacid CoA-transferase (Succinyl-CoA: acetoacetate), EC 2.8.3.5
   Acetoacetate + Succinyl-CoA -> Acetoacetyl-CoA + Succinate  (cytosol)
   Genes: WP_039144180.1 or WP_039144182.1 or (WP_039144180.1 and WP_039144182.1)

6. Fumarate reductase / succinate dehydrogenase (irreversible) (periplasmic, membrane potential dissipating)
   Menaquinone 8 [cytosol] + Succinate [cytosol] + 2 H+ [periplasm] -> Fumarate [cytosol] + 2 H+ [cytosol] + Menaquinol 8 [cytosol]
   Genes: WP_039139002.1 and WP_039139003.1 and WP_039139004.1

Genes: WP_039139002.1, WP_039139003.1, WP_039139004.1, WP_039136994.1, WP_039142088.1, WP_039138234.1, WP_039140044.1, WP_039137495.1, WP_039140077.1, WP_039143923.1, WP_039144180.1, WP_039144182.1

Subsystem: Central Metabolism